Pathway: Fatty acid biosynthesis - Apium graveolens (celery)
KEGG pathway agrv00061
Organism: Apium graveolens (celery) (Eukaryotes > Plants > Eudicots > Parsley family)
Genes are placed on KEGG's reference pathway by orthology. The organism may not use every step.
Only part of this genome's gene assignments is listed here.
Class: Metabolism > Lipid metabolism

Fatty acid biosynthesis, elongation (module M00083, complete in this genome)
Step 1: Acetyl-[acyl-carrier protein] + Malonyl-[acyl-carrier protein] => Acetoacetyl-[acp]. Acetyl-[acyl-carrier protein] + Malonyl-[acyl-carrier protein] <=> Acetoacetyl-[acp] + CO2 + Acyl-carrier protein (R04355, EC 2.3.1.179). Catalysed by 3-oxoacyl-[acyl-carrier-protein] synthase II: 141675311, 141678230, 141706660, 141724506.
Step 2: Acetoacetyl-[acp] <=> (3R)-3-Hydroxybutanoyl-[acyl-carrier protein]. Reaction R04533.
Step 3: (3R)-3-Hydroxybutanoyl-[acyl-carrier protein] <=> But-2-enoyl-[acyl-carrier protein]. Reaction R04428.
Step 4: But-2-enoyl-[acyl-carrier protein] <=> Butyryl-[acp]. Butyryl-[acp] + NADP+ <=> But-2-enoyl-[acyl-carrier protein] + NADPH + H+ (R04430, EC 1.3.1.-). Catalysed by mitochondrial enoyl-[acyl-carrier protein] reductase / trans-2-enoyl-CoA reductase: 141697531, 141698184.
Step 5: Butyryl-[acp] + Malonyl-[acyl-carrier protein] => 3-Oxohexanoyl-[acp]. Butyryl-[acp] + Malonyl-[acyl-carrier protein] <=> 3-Oxohexanoyl-[acp] + CO2 + Acyl-carrier protein (R04952, EC 2.3.1.179). Catalysed by 3-oxoacyl-[acyl-carrier-protein] synthase II: 141675311, 141678230, 141706660, 141724506.
Step 6: 3-Oxohexanoyl-[acp] <=> (3R)-3-Hydroxyhexanoyl-[acyl-carrier protein]. Reaction R04953.
Step 7: (3R)-3-Hydroxyhexanoyl-[acyl-carrier protein] <=> trans-Hex-2-enoyl-[acp]. Reaction R04954.
Step 8: trans-Hex-2-enoyl-[acp] <=> Hexanoyl-[acp]. Hexanoyl-[acp] + NADP+ <=> trans-Hex-2-enoyl-[acp] + NADPH + H+ (R04956, EC 1.3.1.-). Catalysed by mitochondrial enoyl-[acyl-carrier protein] reductase / trans-2-enoyl-CoA reductase: 141697531, 141698184.
Step 9: Hexanoyl-[acp] + Malonyl-[acyl-carrier protein] => 3-Oxooctanoyl-[acp]. Hexanoyl-[acp] + Malonyl-[acyl-carrier protein] <=> 3-Oxooctanoyl-[acp] + CO2 + Acyl-carrier protein (R04957, EC 2.3.1.179). Catalysed by 3-oxoacyl-[acyl-carrier-protein] synthase II: 141675311, 141678230, 141706660, 141724506.
Step 10: 3-Oxooctanoyl-[acp] <=> (3R)-3-Hydroxyoctanoyl-[acyl-carrier protein]. Reaction R04536.
Step 11: (3R)-3-Hydroxyoctanoyl-[acyl-carrier protein] <=> trans-Oct-2-enoyl-[acp]. Reaction R04537.
Step 12: trans-Oct-2-enoyl-[acp] <=> Octanoyl-[acp]. Octanoyl-[acp] + NADP+ <=> trans-Oct-2-enoyl-[acp] + NADPH + H+ (R04959, EC 1.3.1.-). Catalysed by mitochondrial enoyl-[acyl-carrier protein] reductase / trans-2-enoyl-CoA reductase: 141697531, 141698184.
Step 13: Octanoyl-[acp] + Malonyl-[acyl-carrier protein] => 3-Oxodecanoyl-[acp]. Octanoyl-[acp] + Malonyl-[acyl-carrier protein] <=> 3-Oxodecanoyl-[acp] + CO2 + Acyl-carrier protein (R04960, EC 2.3.1.179). Catalysed by 3-oxoacyl-[acyl-carrier-protein] synthase II: 141675311, 141678230, 141706660, 141724506.
Step 14: 3-Oxodecanoyl-[acp] <=> (3R)-3-Hydroxydecanoyl-[acyl-carrier protein]. Reaction R04534.
Step 15: (3R)-3-Hydroxydecanoyl-[acyl-carrier protein] <=> trans-Dec-2-enoyl-[acp]. Reaction R04535.
Step 16: trans-Dec-2-enoyl-[acp] <=> Decanoyl-[acp]. Decanoyl-[acp] + NADP+ <=> trans-Dec-2-enoyl-[acp] + NADPH + H+ (R04962, EC 1.3.1.-). Catalysed by mitochondrial enoyl-[acyl-carrier protein] reductase / trans-2-enoyl-CoA reductase: 141697531, 141698184.
Step 17: Decanoyl-[acp] + Malonyl-[acyl-carrier protein] => 3-Oxododecanoyl-[acp]. Decanoyl-[acp] + Malonyl-[acyl-carrier protein] <=> 3-Oxododecanoyl-[acp] + CO2 + Acyl-carrier protein (R04963, EC 2.3.1.179). Catalysed by 3-oxoacyl-[acyl-carrier-protein] synthase II: 141675311, 141678230, 141706660, 141724506.
Step 18: 3-Oxododecanoyl-[acp] <=> (3R)-3-Hydroxydodecanoyl-[acyl-carrier protein]. Reaction R04964.
Step 19: (3R)-3-Hydroxydodecanoyl-[acyl-carrier protein] <=> trans-Dodec-2-enoyl-[acp]. Reaction R04965.
Step 20: trans-Dodec-2-enoyl-[acp] <=> Dodecanoyl-[acyl-carrier protein]. Dodecanoyl-[acyl-carrier protein] + NADP+ <=> trans-Dodec-2-enoyl-[acp] + NADPH + H+ (R04725, EC 1.3.1.-). Catalysed by mitochondrial enoyl-[acyl-carrier protein] reductase / trans-2-enoyl-CoA reductase: 141697531, 141698184.
Step 21: Dodecanoyl-[acyl-carrier protein] + Malonyl-[acyl-carrier protein] => 3-Oxotetradecanoyl-[acp]. Dodecanoyl-[acyl-carrier protein] + Malonyl-[acyl-carrier protein] <=> 3-Oxotetradecanoyl-[acp] + CO2 + Acyl-carrier protein (R04726, EC 2.3.1.179). Catalysed by 3-oxoacyl-[acyl-carrier-protein] synthase II: 141675311, 141678230, 141706660, 141724506.
Step 22: 3-Oxotetradecanoyl-[acp] <=> (3R)-3-Hydroxytetradecanoyl-[acyl-carrier protein]. Reaction R04566.
Step 23: (3R)-3-Hydroxytetradecanoyl-[acyl-carrier protein] <=> trans-Tetradec-2-enoyl-[acp]. Reaction R04568.
Step 24: trans-Tetradec-2-enoyl-[acp] <=> Tetradecanoyl-[acp]. Tetradecanoyl-[acp] + NADP+ <=> trans-Tetradec-2-enoyl-[acp] + NADPH + H+ (R04967, EC 1.3.1.-). Catalysed by mitochondrial enoyl-[acyl-carrier protein] reductase / trans-2-enoyl-CoA reductase: 141697531, 141698184.
Step 25: Tetradecanoyl-[acp] + Malonyl-[acyl-carrier protein] => 3-Oxohexadecanoyl-[acp]. Tetradecanoyl-[acp] + Malonyl-[acyl-carrier protein] <=> 3-Oxohexadecanoyl-[acp] + CO2 + Acyl-carrier protein (R04968, EC 2.3.1.179). Catalysed by 3-oxoacyl-[acyl-carrier-protein] synthase II: 141675311, 141678230, 141706660, 141724506.
Step 26: 3-Oxohexadecanoyl-[acp] <=> (3R)-3-Hydroxypalmitoyl-[acyl-carrier protein]. Reaction R04543.
Step 27: (3R)-3-Hydroxypalmitoyl-[acyl-carrier protein] <=> trans-Hexadec-2-enoyl-[acp]. Reaction R04544.
Step 28: trans-Hexadec-2-enoyl-[acp] <=> Hexadecanoyl-[acp]. Hexadecanoyl-[acp] + NADP+ <=> trans-Hexadec-2-enoyl-[acp] + NADPH + H+ (R04970, EC 1.3.1.-). Catalysed by mitochondrial enoyl-[acyl-carrier protein] reductase / trans-2-enoyl-CoA reductase: 141697531, 141698184.

Further reactions
  Acetyl-CoA <=> Malonyl-CoA. ATP + Acetyl-CoA + HCO3- <=> ADP + Orthophosphate + Malonyl-CoA (R00742, EC 6.4.1.2). Catalysed by acetyl-CoA carboxylase carboxyl transferase subunit beta: accD (39331371); acetyl-CoA carboxylase biotin carboxyl carrier protein: 141693128; acetyl-CoA carboxylase / biotin carboxylase 1: 141711678.
  Hexadecanoic acid => Palmitoyl-CoA. ATP + Hexadecanoic acid + CoA <=> AMP + Palmitoyl-CoA + Diphosphate (R01280, EC 6.2.1.3). Catalysed by long-chain-fatty-acid---CoA ligase: 141680982, 141683780, 141720207.
  Acyl-[acyl-carrier protein] + Malonyl-[acyl-carrier protein] => 3-Oxoacyl-[acyl-carrier protein]. Acyl-[acyl-carrier protein] + Malonyl-[acyl-carrier protein] <=> 3-Oxoacyl-[acyl-carrier protein] + CO2 + Acyl-carrier protein (R02768, EC 2.3.1.179). Catalysed by 3-oxoacyl-[acyl-carrier-protein] synthase II: 141675311, 141678230, 141706660, 141724506.
  trans-2,3-Dehydroacyl-[acyl-carrier protein] <=> Acyl-[acyl-carrier protein]. Acyl-[acyl-carrier protein] + NADP+ <=> trans-2,3-Dehydroacyl-[acyl-carrier protein] + NADPH + H+ (R01404, EC 1.3.1.-). Catalysed by mitochondrial enoyl-[acyl-carrier protein] reductase / trans-2-enoyl-CoA reductase: 141697531, 141698184.
  Hexadecanoyl-[acp] + Malonyl-[acyl-carrier protein] => 3-Oxostearoyl-[acp]. Hexadecanoyl-[acp] + Malonyl-[acyl-carrier protein] <=> 3-Oxostearoyl-[acp] + Acyl-carrier protein + CO2 (R07762, EC 2.3.1.179). Catalysed by 3-oxoacyl-[acyl-carrier-protein] synthase II: 141675311, 141678230, 141706660, 141724506.
  Long-chain fatty acid => Long-chain acyl-CoA. ATP + Long-chain fatty acid + CoA <=> AMP + Diphosphate + Long-chain acyl-CoA (R00390, EC 6.2.1.3). Catalysed by long-chain-fatty-acid---CoA ligase: 141680982, 141683780, 141720207.
  Malonate => Malonyl-CoA. ATP + Malonate + CoA <=> AMP + Diphosphate + Malonyl-CoA (R12300, EC 6.2.1.76, 6.2.1.-). Catalysed by malonyl-CoA/methylmalonyl-CoA synthetase: 141723881.

Modules complete in this genome
  beta-Oxidation, acyl-CoA synthesis (M00086)
  Fatty acid biosynthesis, elongation (M00083)
